Organism: Aeromonas molluscorum 848. Proteins placed by automatic annotation (unreviewed entries).

Sub-pathway: dimethylallyl diphosphate from (2E)-4-hydroxy-3-methylbutenyl diphosphate
Step 1 of 1: 4-hydroxy-3-methylbut-2-enyl diphosphate reductase (EC 1.17.7.4). Genes: ispH (G113_01894, R1GZ16)
  dimethylallyl diphosphate + 2 oxidized [2Fe-2S]-[ferredoxin] + H2O = (2E)-4-hydroxy-3-methylbut-2-enyl diphosphate + 2 reduced [2Fe-2S]-[ferredoxin] + 2 H(+) [RHEA:24825]
  isopentenyl diphosphate + 2 oxidized [2Fe-2S]-[ferredoxin] + H2O = (2E)-4-hydroxy-3-methylbut-2-enyl diphosphate + 2 reduced [2Fe-2S]-[ferredoxin] + 2 H(+) [RHEA:24488]

Pathway: dimethylallyl diphosphate biosynthesis (isoprenoid biosynthesis) in Aeromonas molluscorum 848.
